Pentose phosphate pathway in Micromonas pusilla CCMP1545

Class: Carbohydrate degradation. Proteins placed by automatic annotation (unreviewed entries).

Sub-pathway: D-ribose 5-phosphate from D-ribulose 5-phosphate (non-oxidative stage)
Step 1 of 1: ribose-5-phosphate isomerase (EC 5.3.1.6). Genes: MICPUCDRAFT_15487 (C1MM56)
  aldehydo-D-ribose 5-phosphate = D-ribulose 5-phosphate [RHEA:14657]

Sub-pathway: D-ribulose 5-phosphate from D-glucose 6-phosphate (oxidative stage)
Step 1 of 3: glucose-6-phosphate dehydrogenase (NADP(+)) (EC 1.1.1.49); glucose-6-phosphate dehydrogenase [NAD(P)(+)] (EC 1.1.1.363). Genes: MICPUCDRAFT_49510 (C1MLX0), MICPUCDRAFT_15872 (C1MR72)
  D-glucose 6-phosphate + NADP(+) = 6-phospho-D-glucono-1,5-lactone + NADPH + H(+) [RHEA:15841]
Step 2 of 3: 6-phosphogluconolactonase (EC 3.1.1.31). Genes: MICPUCDRAFT_39254 (C1MQ42)
  6-phospho-D-glucono-1,5-lactone + H2O = 6-phospho-D-gluconate + H(+) [RHEA:12556]
Step 3 of 3: phosphogluconate dehydrogenase (NADP(+)-dependent, decarboxylating) (EC 1.1.1.44). Genes: MICPUCDRAFT_28256 (C1MZB1)
  6-phospho-D-gluconate + NADP(+) = D-ribulose 5-phosphate + CO2 + NADPH [RHEA:10116]

Not placed at a step:
Other members. Genes: MICPUCDRAFT_6362 (C1N403)
